L-valine biosynthesis in Massilia cavernae

Class: Amino-acid biosynthesis. Proteins placed by automatic annotation (unreviewed entries).

Sub-pathway: L-valine from pyruvate
Step 1 of 4: acetolactate synthase (EC 2.2.1.6). Genes: D3872_20435 (A0A418XFK0), D3872_20430 (A0A418XFK6), ilvB (D3872_15710, A0A418XRF8)
  2 pyruvate + H(+) = (2S)-2-acetolactate + CO2 [RHEA:25249]
Step 2 of 4: ketol-acid reductoisomerase (NADP(+)) (EC 1.1.1.86); ketol-acid reductoisomerase [NAD(P)(+)] (EC 1.1.1.383). Genes: ilvC (D3872_20425, A0A418XFK7)
  (2R)-2,3-dihydroxy-3-methylbutanoate + NADP(+) = (2S)-2-acetolactate + NADPH + H(+) [RHEA:22068]
  (2R,3R)-2,3-dihydroxy-3-methylpentanoate + NADP(+) = (S)-2-ethyl-2-hydroxy-3-oxobutanoate + NADPH + H(+) [RHEA:13493]
Step 3 of 4: dihydroxy-acid dehydratase (EC 4.2.1.9). Genes: ilvD (D3872_04575, A0A418Y6B0)
  (2R)-2,3-dihydroxy-3-methylbutanoate = 3-methyl-2-oxobutanoate + H2O [RHEA:24809]
  (2R,3R)-2,3-dihydroxy-3-methylpentanoate = (S)-3-methyl-2-oxopentanoate + H2O [RHEA:27694]
Step 3 of 4: dihydroxy-acid dehydratase (EC 4.2.1.9). Genes: ilvD (D3872_02890, A0A418Y767)
  (2R,3R)-2,3-dihydroxy-3-methylpentanoate = (S)-3-methyl-2-oxopentanoate + H2O [RHEA:27694]
  (2R)-2,3-dihydroxy-3-methylbutanoate = 3-methyl-2-oxobutanoate + H2O [RHEA:24809]
